Organism: Solanum tuberosum
Source: MapMan bin assignment (PLAZA 5.0)

Acid decarboxylase (11):
LOC102586819, LOC102589759, LOC102592210, LOC102592280, LOC102596897, LOC102606064, PGSC0003DMG400004632, PGSC0003DMG400017601, PGSC0003DMG401011335, PGSC0003DMG401011377, PGSC0003DMG402011335

/ synthetase (3):
- LOC102587281 (UDP-D-apiose/UDP-D-xylose synthase 2)
- LOC102597534 (UDP-D-apiose/UDP-D-xylose synthase 2-like)
- UAXS (UDP-apiose/xylose synthase)

MapMan bin: Carbohydrate metabolism > nucleotide sugar biosynthesis > UDP-D-xylose biosynthesis
Identifier: 3.13.5
Parent bin: Carbohydrate metabolism > nucleotide sugar biosynthesis
Child terms with annotated genes: Carbohydrate metabolism > nucleotide sugar biosynthesis > UDP-D-xylose biosynthesis > UDP-D-glucuronic acid decarboxylase (11); Carbohydrate metabolism > nucleotide sugar biosynthesis > UDP-D-xylose biosynthesis > UDP-D-apiose / UPD-D-xylose synthetase (3)
